# Glycerolipid metabolism - Citrobacter arsenatis
KEGG pathway cars00561
Organism: Citrobacter arsenatis (Prokaryotes > Bacteria > Enterobacteria > Citrobacter)
Projected from a reference pathway through KEGG orthologs, so not all of it need apply to this organism.
Class: Metabolism > Lipid metabolism

Reactions:
  sn-Glycerol 3-phosphate => 1-Acyl-sn-glycerol 3-phosphate. sn-Glycerol 3-phosphate + Acyl-CoA <=> 1-Acyl-sn-glycerol 3-phosphate + CoA (R00851, EC 2.3.1.15). Catalysed by glycerol-3-phosphate O-acyltransferase: plsB (E1B03_02670).
  1-Acyl-sn-glycerol 3-phosphate => Phosphatidate. Phosphatidate + CoA <=> 1-Acyl-sn-glycerol 3-phosphate + Acyl-CoA (R02241, EC 2.3.1.51). Catalysed by 1-acyl-sn-glycerol-3-phosphate acyltransferase: plsC (E1B03_22400).
  Glycerol => sn-Glycerol 3-phosphate. ATP + Glycerol <=> ADP + sn-Glycerol 3-phosphate (R00847, EC 2.7.1.30). Catalysed by glycerol kinase: glpK (E1B03_02015), E1B03_24905.
  Acyl phosphate + sn-Glycerol 3-phosphate => 1-Acyl-sn-glycerol 3-phosphate. Acyl phosphate + sn-Glycerol 3-phosphate <=> 1-Acyl-sn-glycerol 3-phosphate + Orthophosphate (R12241, EC 2.3.1.275). Catalysed by acyl phosphate:glycerol-3-phosphate acyltransferase: plsY (E1B03_22590).
  1,2-Diacyl-sn-glycerol => Phosphatidate. ATP + 1,2-Diacyl-sn-glycerol <=> ADP + Phosphatidate (R02240, EC 2.7.1.107). Catalysed by diacylglycerol kinase (ATP): E1B03_02675.
  Digalactosyl-diacylglycerol => 1,2-Diacyl-3-beta-D-galactosyl-sn-glycerol. Digalactosyl-diacylglycerol + H2O <=> 1,2-Diacyl-3-beta-D-galactosyl-sn-glycerol + D-Galactose (R04470, EC 3.2.1.22). Catalysed by alpha-galactosidase: melA (E1B03_03115).
  Glycerol <=> Glycerone. Glycerol + NAD+ <=> Glycerone + NADH + H+ (R01034, EC 1.1.1.6). Catalysed by glycerol dehydrogenase: E1B03_02140, E1B03_22835.
  Glycerone => Glycerone phosphate. ATP + Glycerone <=> ADP + Glycerone phosphate (R01011, EC 2.7.1.29). Catalysed by triose/dihydroxyacetone kinase / FAD-AMP lyase (cyclizing): dhaK (E1B03_22845).
  Glycerone => Glycerone phosphate. Phosphoenolpyruvate + Glycerone <=> Pyruvate + Glycerone phosphate (R01012, EC 2.7.1.121). Catalysed by phosphoenolpyruvate---glycerone phosphotransferase subunit DhaK: dhaK (E1B03_15255); phosphoenolpyruvate---glycerone phosphotransferase subunit DhaL: dhaL (E1B03_15260); phosphoenolpyruvate---glycerone phosphotransferase subunit DhaM: dhaM (E1B03_15265).
  D-Glycerate => 2-Phospho-D-glycerate. D-Glycerate + ATP <=> 2-Phospho-D-glycerate + ADP (R08572, EC 2.7.1.165). Catalysed by glycerate 2-kinase: glxK (E1B03_07335), E1B03_21220, garK (E1B03_23105).
  Glycerol <=> D-Glyceraldehyde. Glycerol + NADP+ <=> D-Glyceraldehyde + NADPH + H+ (R01041, EC 1.1.1.2). Catalysed by alcohol dehydrogenase (NADP+): E1B03_15025.
  Glycerol => 3-Hydroxypropanal. Glycerol <=> 3-Hydroxypropanal + H2O (R01047, EC 4.2.1.30). Catalysed by glycerol dehydratase large subunit: pduC (E1B03_22805); glycerol dehydratase medium subunit: pduD (E1B03_22800); glycerol dehydratase small subunit: pduE (E1B03_22795).
  3-Hydroxypropanal => Propane-1,3-diol. Propane-1,3-diol + NAD+ <=> 3-Hydroxypropanal + NADH + H+ (R03119, EC 1.1.1.202). Catalysed by 1,3-propanediol dehydrogenase: E1B03_22815.
  Acyl-[acyl-carrier protein] => Acyl phosphate. Acyl-[acyl-carrier protein] + Orthophosphate <=> Acyl phosphate + Acyl-carrier protein (R12240, EC 2.3.1.274). Catalysed by phosphate acyltransferase: plsX (E1B03_10580).
